Organism: Oryza sativa ssp. indica
Source: MapMan bin assignment (PLAZA 5.0)

Genes assigned to this bin (1):
- OsR498G1018991500.01

MapMan bin: Phytohormone action > abscisic acid > biosynthesis > neoxanthin biosynthesis cofactor (NXD1)
Identifier: 11.1.1.3
Parent bin: Phytohormone action > abscisic acid > biosynthesis
